Ubiquinone and other terpenoid-quinone biosynthesis - Colwellia psychrerythraea
KEGG pathway cps00130
Organism: Colwellia psychrerythraea (Prokaryotes > Bacteria > other Gammaproteobacteria > Colwellia)
Derived from the reference map by orthology, which does not show that the pathway is active here.
Class: Metabolism > Metabolism of cofactors and vitamins

Ubiquinone (UQ), also called coenzyme Q, and plastoquinone (PQ) are electron carriers in oxidative phosphorylation and photosynthesis, respectively. The quinoid nucleus of ubiquinone is derived from the shikimate pathway; 4-hydroxybenzoate is directly formed from chorismate in bacteria, while it can be formed from either chorismate or tyrosine in yeast. The following biosynthesis of terpenoid moiety involves reactions of prenylation, decarboxylation, and three hydroxylations alternating with three methylations. The order of these reactions are somewhat different between bacteria and yeast. Phylloquinone (vitamin K1), menaquinone (vitamin K2), and tocopherol (vitamin E) are fat-soluble vitamins. Phylloquinone is a compound present in all photosynthetic plants serving as a cofactor for photosystem I-mediated electron transport. Menaquinone is an obligatory component of the electron-transfer pathway in bacteria.

## Ubiquinone biosynthesis, prokaryotes, chorismate (+ polyprenyl-PP) => ubiquinol (module M00117, complete in this genome)
1) Chorismate <=> 4-Hydroxybenzoate. 4-Hydroxybenzoate + Pyruvate <=> Chorismate (R01302, EC 4.1.3.40). Catalysed by chorismate lyase: CPS_0125.
2) 4-Hydroxybenzoate + all-trans-Polyprenyl diphosphate => 4-Hydroxy-3-polyprenylbenzoate. all-trans-Polyprenyl diphosphate + 4-Hydroxybenzoate <=> 4-Hydroxy-3-polyprenylbenzoate + Diphosphate (R05000, EC 2.5.1.39). Catalysed by 4-hydroxybenzoate polyprenyltransferase: ubiA (CPS_0126).
3) 4-Hydroxy-3-polyprenylbenzoate => 2-Polyprenylphenol. 2-Polyprenylphenol + CO2 <=> 4-Hydroxy-3-polyprenylbenzoate (R04985, EC 4.1.1.98). Catalysed by 4-hydroxy-3-polyprenylbenzoate decarboxylase: ubiD (CPS_0177); flavin prenyltransferase: ubiX (CPS_0408).
4) 2-Polyprenylphenol => 2-Polyprenyl-6-hydroxyphenol. 2-Polyprenylphenol + NADPH + H+ + Oxygen <=> 2-Polyprenyl-6-hydroxyphenol + NADP+ + H2O (R08768, EC 1.14.13.240). Catalysed by 2-polyprenylphenol 6-hydroxylase: CPS_1273.
5) 2-Polyprenyl-6-hydroxyphenol => 2-Polyprenyl-6-methoxyphenol. 2-Polyprenyl-6-hydroxyphenol + S-Adenosyl-L-methionine <=> 2-Polyprenyl-6-methoxyphenol + S-Adenosyl-L-homocysteine (R08769, EC 2.1.1.222). Catalysed by 2-polyprenyl-6-hydroxyphenyl methylase / 3-demethylubiquinone-9 3-methyltransferase: ubiG (CPS_2330).
6) 2-Polyprenyl-6-methoxyphenol => 2-Methoxy-6-all-trans-polyprenyl-1,4-benzoquinol. 2-Polyprenyl-6-methoxyphenol + Oxygen <=> 2-Methoxy-6-all-trans-polyprenyl-1,4-benzoquinol + H2O (R12658, EC 1.14.13.-). Catalysed by 2-octaprenyl-6-methoxyphenol hydroxylase: ubiH (CPS_1272).
7) 2-Methoxy-6-all-trans-polyprenyl-1,4-benzoquinol => 5-Methoxy-2-methyl-3-(all-trans-polyprenyl)benzene-1,4-diol. S-Adenosyl-L-methionine + 2-Methoxy-6-all-trans-polyprenyl-1,4-benzoquinol <=> S-Adenosyl-L-homocysteine + 5-Methoxy-2-methyl-3-(all-trans-polyprenyl)benzene-1,4-diol (R09737, EC 2.1.1.201). Catalysed by demethylmenaquinone methyltransferase / 2-methoxy-6-polyprenyl-1,4-benzoquinol methylase: ubiE (CPS_0294).
8) 5-Methoxy-2-methyl-3-(all-trans-polyprenyl)benzene-1,4-diol => 3-Demethylubiquinol. 5-Methoxy-2-methyl-3-(all-trans-polyprenyl)benzene-1,4-diol + Reduced acceptor + Oxygen <=> 3-Demethylubiquinol + Acceptor + H2O (R12067, EC 1.14.99.60). Catalysed by 3-demethoxyubiquinol 3-hydroxylase: ubiF (CPS_3568).
9) 3-Demethylubiquinol => Ubiquinol. S-Adenosyl-L-methionine + 3-Demethylubiquinol <=> S-Adenosyl-L-homocysteine + Ubiquinol (R12657, EC 2.1.1.64). Catalysed by 2-polyprenyl-6-hydroxyphenyl methylase / 3-demethylubiquinone-9 3-methyltransferase: ubiG.

## Ubiquinone biosynthesis, O2-independent, prokaryotes, chorismate (+ polyprenyl-PP) => ubiquinol (module M00989, complete in this genome)
1) Chorismate <=> 4-Hydroxybenzoate. Reaction R01302 (CPS_0125), as in step 1 of module M00117.
2) 4-Hydroxybenzoate + all-trans-Polyprenyl diphosphate => 4-Hydroxy-3-polyprenylbenzoate. Reaction R05000 (ubiA), as in step 2 of module M00117.
3) 4-Hydroxy-3-polyprenylbenzoate => 2-Polyprenylphenol. Reaction R04985 (ubiD, ubiX), as in step 3 of module M00117.
4) 2-Polyprenylphenol => 2-Polyprenyl-6-hydroxyphenol. 2-Polyprenylphenol + Prephenate + Acceptor <=> 2-Polyprenyl-6-hydroxyphenol + Phenylpyruvate + CO2 + Reduced acceptor (R13439, EC 1.97.1.15). Catalysed by 2-(all-trans-polyprenyl)phenol 6-hydroxylase (prephenate) UbiU: CPS_2131; 2-(all-trans-polyprenyl)phenol 6-hydroxylase (prephenate) UbiV: CPS_2132.
5) 2-Polyprenyl-6-hydroxyphenol => 2-Polyprenyl-6-methoxyphenol. Reaction R08769 (ubiG), as in step 5 of module M00117.
6) 2-Polyprenyl-6-methoxyphenol => 2-Methoxy-6-all-trans-polyprenyl-1,4-benzoquinol. 2-Polyprenyl-6-methoxyphenol + Prephenate + Acceptor <=> 2-Methoxy-6-all-trans-polyprenyl-1,4-benzoquinol + Phenylpyruvate + CO2 + Reduced acceptor (R13440, EC 1.97.1.15). Catalysed by 2-(all-trans-polyprenyl)phenol 6-hydroxylase (prephenate) UbiU: CPS_2131; 2-(all-trans-polyprenyl)phenol 6-hydroxylase (prephenate) UbiV: CPS_2132.
7) 2-Methoxy-6-all-trans-polyprenyl-1,4-benzoquinol => 5-Methoxy-2-methyl-3-(all-trans-polyprenyl)benzene-1,4-diol. Reaction R09737 (ubiE), as in step 7 of module M00117.
8) 5-Methoxy-2-methyl-3-(all-trans-polyprenyl)benzene-1,4-diol => 3-Demethylubiquinol. 5-Methoxy-2-methyl-3-(all-trans-polyprenyl)benzene-1,4-diol + Prephenate + Acceptor <=> 3-Demethylubiquinol + Phenylpyruvate + CO2 + Reduced acceptor (R13441, EC 1.97.1.15). Catalysed by 2-(all-trans-polyprenyl)phenol 6-hydroxylase (prephenate) UbiU: CPS_2131; 2-(all-trans-polyprenyl)phenol 6-hydroxylase (prephenate) UbiV: CPS_2132.
9) 3-Demethylubiquinol => Ubiquinol. Reaction R12657 (ubiG), as in step 9 of module M00117.

## Further reactions
- 1,4-Dihydroxy-2-naphthoate + all-trans-Polyprenyl diphosphate => Demethylmenaquinol. all-trans-Polyprenyl diphosphate + 1,4-Dihydroxy-2-naphthoate <=> Demethylmenaquinol + Diphosphate + CO2 (R10757, EC 2.5.1.74). Catalysed by 1,4-dihydroxy-2-naphthoate polyprenyltransferase: CPS_4233.
- Demethylmenaquinol => Menaquinol. Demethylmenaquinol + S-Adenosyl-L-methionine <=> Menaquinol + S-Adenosyl-L-homocysteine (R09736, EC 2.1.1.163). Catalysed by demethylmenaquinone methyltransferase / 2-methoxy-6-polyprenyl-1,4-benzoquinol methylase: ubiE.
- Links 2-Polyprenyl-3-methyl-6-methoxy-1,4-benzoquinone and 2-Polyprenyl-3-methyl-5-hydroxy-6-methoxy-1,4-benzoquinone. 2-Polyprenyl-3-methyl-6-methoxy-1,4-benzoquinone + Reduced acceptor + Oxygen <=> 2-Polyprenyl-3-methyl-5-hydroxy-6-methoxy-1,4-benzoquinone + Acceptor + H2O (R08775, EC 1.14.13.-). Catalysed by 3-demethoxyubiquinol 3-hydroxylase: ubiF.
- 3-(4-Hydroxyphenyl)pyruvate => Homogentisate. 3-(4-Hydroxyphenyl)pyruvate + Oxygen <=> Homogentisate + CO2 (R02521, EC 1.13.11.27). Catalysed by 4-hydroxyphenylpyruvate dioxygenase: hppD (CPS_3484).
- 2-Polyprenyl-6-methoxyphenol + Oxygen <=> 2-Polyprenyl-6-methoxy-1,4-benzoquinone + H2O (R08773, EC 1.14.13.-). Catalysed by 2-octaprenyl-6-methoxyphenol hydroxylase: ubiH.
- 2-Polyprenyl-6-methoxy-1,4-benzoquinone + S-Adenosyl-L-methionine <=> 2-Polyprenyl-3-methyl-6-methoxy-1,4-benzoquinone + S-Adenosyl-L-homocysteine (R08774). Catalysed by demethylmenaquinone methyltransferase / 2-methoxy-6-polyprenyl-1,4-benzoquinol methylase: ubiE.

## Other genes on the map
- CPS_2129: SCP-2 sterol transfer family protein [K24843]

## Compounds on the reference map, across all species
L-Tyrosine; 4-Hydroxybenzoate; p-Coumaroyl-CoA; Chorismate; Geranyl diphosphate; Geranylgeranyl diphosphate; Ubiquinol; Ubiquinone; trans-Cinnamate; Homogentisate; 4-Coumarate; Menaquinone; Isochorismate; 3-(4-Hydroxyphenyl)pyruvate; Phylloquinone; alpha-Tocopherol; gamma-Tocopherol; 2-Succinylbenzoate; 4-Hydroxybenzoyl-CoA; 2-Succinylbenzoyl-CoA; Phylloquinol; 1,4-Dihydroxy-2-naphthoate; (R)-3-(4-Hydroxyphenyl)lactate; 4-(beta-D-Glucosyloxy)benzoate; all-trans-Nonaprenyl diphosphate; Phytyl diphosphate; 2-Polyprenylphenol; (1R,6R)-6-Hydroxy-2-succinylcyclohexa-2,4-diene-1-carboxylate; Menaquinol; all-trans-Polyprenyl diphosphate; 4-Hydroxy-3-polyprenylbenzoate; Vitamin K1 epoxide; Spirodilactone; Geranylhydroquinone; 2-Phytyl-1,4-naphthoquinone; delta-Tocopherol; beta-Tocopherol; alpha-Tocotrienol; beta-Tocotrienol; gamma-Tocotrienol; delta-Tocotrienol; 1,4-Dihydroxy-2-naphthoyl-CoA; 2-Methyl-6-phytylquinol; 2,3-Dimethyl-5-phytylquinol; 2-Succinyl-5-enolpyruvyl-6-hydroxy-3-cyclohexene-1-carboxylate; Plastoquinol-9; Futalosine; Dehypoxanthine futalosine; Cyclic dehypoxanthine futalosine; 1,4-Dihydroxy-6-naphthoate; Shikonin; 2-Polyprenyl-6-hydroxyphenol; 2-Polyprenyl-6-methoxyphenol; 3,4-Dihydroxy-5-polyprenylbenzoate; 3-Methoxy-4-hydroxy-5-polyprenylbenzoate; 2-Polyprenyl-3-methyl-6-methoxy-1,4-benzoquinone; 2-Polyprenyl-3-methyl-5-hydroxy-6-methoxy-1,4-benzoquinone; 2-Methyl-6-solanyl-1,4-benzoquinol; Geranyl-hydroxybenzoate; 3''-Hydroxy-geranylhydroquinone; Deoxyshikonin; Dihydroechinofuran; Dihydroshikonofuran; Demethylmenaquinol; 2-Methoxy-6-all-trans-polyprenyl-1,4-benzoquinol; 5-Methoxy-2-methyl-3-(all-trans-polyprenyl)benzene-1,4-diol; 2,3-Epoxymenaquinone; 6-Geranylgeranyl-2-methylbenzene-1,4-diol; 6-Geranylgeranyl-2,3-dimethylbenzene-1,4-diol; 3-[(1-Carboxyvinyl)oxy]benzoate; 6-Amino-6-deoxyfutalosine; Demethylphylloquinol; 3-Demethylubiquinol; 2-Carboxy-1,4-naphthoquinone

## Modules complete in this genome
- Ubiquinone biosynthesis, prokaryotes, chorismate (+ polyprenyl-PP) => ubiquinol (M00117)
- Ubiquinone biosynthesis, O2-independent, prokaryotes, chorismate (+ polyprenyl-PP) => ubiquinol (M00989)

## Related pathways
- Oxidative phosphorylation; Phenylalanine, tyrosine and tryptophan biosynthesis; Terpenoid backbone biosynthesis
